Polypeptide chain elongation in Rheinheimera mesophila

Class: Protein biosynthesis. Proteins placed by automatic annotation (unreviewed entries).

Other members. Genes: efp (EIK76_02015, A0A3P3QS34)
